A KEGG organism pathway
Organism: Amedibacterium intestinale JCM 30884 (Prokaryotes > Bacteria > other Bacillota > Amedibacterium)
The steps and any description are KEGG's general ones. This genome's genes are matched to them by orthology.

[Reactions]
- 2-Carboxy-2,5-dihydro-5-oxofuran-2-acetate <=> 2-Oxo-2,3-dihydrofuran-5-acetate. 2-Carboxy-2,5-dihydro-5-oxofuran-2-acetate <=> 2-Oxo-2,3-dihydrofuran-5-acetate + CO2 (R03470, EC 4.1.1.44). Catalysed by 4-carboxymuconolactone decarboxylase: Aargi30884_20510.
- (S)-3-Hydroxybutanoyl-CoA => Acetoacetyl-CoA. (S)-3-Hydroxybutanoyl-CoA + NADP+ <=> Acetoacetyl-CoA + NADPH + H+ (R01976, EC 1.1.1.157). Catalysed by 3-hydroxybutyryl-CoA dehydrogenase: Aargi30884_03110.
- Acetoacetyl-CoA => Acetyl-CoA. 2 Acetyl-CoA <=> CoA + Acetoacetyl-CoA (R00238, EC 2.3.1.9). Catalysed by acetyl-CoA C-acetyltransferase: Aargi30884_03070.

This pathway is Benzoate degradation - Amedibacterium intestinale JCM 30884.
KEGG pathway aarg00362
Class: Metabolism > Xenobiotics biodegradation and metabolism
